RNA biosynthesis > RNA polymerase III-dependent transcription > TFIIIe transcription factor complex
Lotus japonicus, MapMan bin assignment (MapMan store resource 543)

Identifier: 15.4.5
Parent bin: RNA biosynthesis > RNA polymerase III-dependent transcription
Child terms with annotated genes: RNA biosynthesis > RNA polymerase III-dependent transcription > TFIIIe transcription factor complex > component NRPC13/RPC82 (1); RNA biosynthesis > RNA polymerase III-dependent transcription > TFIIIe transcription factor complex > component NRPC16/RPC34 (1); RNA biosynthesis > RNA polymerase III-dependent transcription > TFIIIe transcription factor complex > component NRPC17/RPC31 (1)

RNA biosynthesis > RNA polymerase III-dependent transcription > TFIIIe transcription factor complex > component NRPC13/RPC82 (1):
- lotjagi5g1v0300000

RNA biosynthesis > RNA polymerase III-dependent transcription > TFIIIe transcription factor complex > component NRPC16/RPC34 (1):
- lotjagi1g1v0524000

RNA biosynthesis > RNA polymerase III-dependent transcription > TFIIIe transcription factor complex > component NRPC17/RPC31 (1):
- lotjagi5g1v0287100_lc
